Carbon fixation pathways in prokaryotes - Mycolicibacterium fluoranthenivorans
KEGG pathway mflu00720
Organism: Mycolicibacterium fluoranthenivorans (Prokaryotes > Bacteria > Actinomycetota > Mycolicibacterium)
Genes are placed on KEGG's reference pathway by orthology. The organism may not use every step.
Only part of this genome's gene assignments is listed here.
Class: Metabolism > Energy metabolism

Phosphate acetyltransferase-acetate kinase pathway, acetyl-CoA => acetate (module M00579, complete in this genome):
Step 1: Acetyl-CoA <=> Acetyl phosphate. Acetyl-CoA + Orthophosphate <=> CoA + Acetyl phosphate (R00230, EC 2.3.1.8). Catalysed by phosphate acetyltransferase: pta (HZU40_08260).
Step 2: Acetyl phosphate <=> Acetate. ATP + Acetate <=> ADP + Acetyl phosphate (R00315, EC 2.7.2.1). Catalysed by acetate kinase: HZU40_08265.

Further reactions:
* 3-Hydroxypropionyl-CoA => Propenoyl-CoA. 3-Hydroxypropionyl-CoA <=> Propenoyl-CoA + H2O (R03045, EC 4.2.1.116). Catalysed by 3-hydroxypropionyl-coenzyme A dehydratase: HZU40_02610.
* (S)-Methylmalonyl-CoA => (R)-Methylmalonyl-CoA. (R)-Methylmalonyl-CoA <=> (S)-Methylmalonyl-CoA (R02765, EC 5.1.99.1). Catalysed by methylmalonyl-CoA/ethylmalonyl-CoA epimerase: mce (HZU40_27640).
* (R)-Methylmalonyl-CoA <=> Succinyl-CoA (R00833, EC 5.4.99.2). Catalysed by methylmalonyl-CoA mutase: mutA (HZU40_18825), scpA (HZU40_18830).
* Succinate <=> Fumarate. Quinone + Succinate <=> Hydroquinone + Fumarate (R02164, EC 1.3.5.1). Catalysed by succinate dehydrogenase cytochrome b subunit: sdhC (HZU40_12220).
* Acetoacetyl-CoA => Acetyl-CoA. 2 Acetyl-CoA <=> CoA + Acetoacetyl-CoA (R00238, EC 2.3.1.9). Catalysed by acetyl-CoA C-acetyltransferase: HZU40_02960, HZU40_21295.
* Phosphoenolpyruvate => Oxaloacetate. Orthophosphate + Oxaloacetate <=> H2O + Phosphoenolpyruvate + CO2 (R00345, EC 4.1.1.31). Catalysed by phosphoenolpyruvate carboxylase: ppc (HZU40_18600).
* Succinate => Succinyl-CoA. ATP + Succinate + CoA <=> ADP + Orthophosphate + Succinyl-CoA (R00405, EC 6.2.1.5). Catalysed by succinyl-CoA synthetase alpha subunit: sucD (HZU40_30490); succinyl-CoA synthetase beta subunit: sucC (HZU40_30495).
* Isocitrate => cis-Aconitate. Isocitrate <=> cis-Aconitate + H2O (R01900, EC 4.2.1.3). Catalysed by aconitate hydratase A / 2-methylisocitrate dehydratase: HZU40_18750.
* cis-Aconitate => Citrate. Citrate <=> cis-Aconitate + H2O (R01325, EC 4.2.1.3). Catalysed by aconitate hydratase A / 2-methylisocitrate dehydratase: HZU40_18750.

Modules complete in this genome:
* Phosphate acetyltransferase-acetate kinase pathway, acetyl-CoA => acetate (M00579)
